N(7)-methylguanine-tRNA biosynthesis in Catellatospora citrea

Class: tRNA modification. Proteins placed by automatic annotation (unreviewed entries).

Member: tRNA (guanine(46)-N(7))-methyltransferase (EC 2.1.1.33). Genes: trmB (Cci01nite_48270, A0A8J3P0R4)
  guanosine(46) in tRNA + S-adenosyl-L-methionine = N(7)-methylguanosine(46) in tRNA + S-adenosyl-L-homocysteine [RHEA:42708]
